23S rRNA modification in Candidatus Minimicrobia vallesae

Genome GCF_018866205.1 (Other_Bacteria); 2 of 12 orthologous groups present.

- RlmH, 23S rRNA pseudoU1915 N3-methylase RlmH (COG1576; EC 2.1.1.177): KOY49_RS00155 (WP_232736230.1, 150 aa)
- RluA, 23S rRNA- or tRNA-specific pseudouridine synthase RluA (COG0564; EC 5.4.99.28;EC 5.4.99.29): KOY49_RS02325 (WP_232736540.1, 371 aa)
Not found in this genome: RlmE (COG0293), RlmF (COG3129), RlmJ (COG2961), RlmK (COG1092), RlmL (COG0116), RlmM (COG2933), RlmN (COG0820), RlhA (COG0826), MrnC (COG1939), YhaM (COG3481)
